O-Antigen repeat unit biosynthesis - Clostridium argentinense
KEGG pathway carg00542
Organism: Clostridium argentinense (Prokaryotes > Bacteria > Clostridia > Clostridium)
Genes are placed on KEGG's reference pathway by orthology. The organism may not use every step.
Class: Metabolism > Glycan biosynthesis and metabolism

Genes:
* RSJ17_21065: undecaprenyl-phosphate alpha-N-acetylglucosaminyl 1-phosphate transferase [K02851; EC 2.7.8.33, 2.7.8.35]
